Asparagine biosynthesis in Nitrogeniibacter mangrovi M9-3-2

Genome GCF_010983895.1 (Betaproteobacteria); 1 of 2 orthologous groups present.

- AsnB, Asparagine synthetase B (glutamine-hydrolyzing) (COG0367; EC 6.3.5.4): G3580_RS02055 (WP_173763680.1, 590 aa), G3580_RS12080 (WP_173765843.1, 577 aa), G3580_RS13350 (WP_228720666.1, 551 aa), G3580_RS13425 (WP_173766292.1, 639 aa)
  L-aspartate + L-glutamine + ATP + H2O = L-asparagine + L-glutamate + AMP + diphosphate + H(+)
Not found in this genome: AsnA (COG2502)
